A KEGG organism pathway
Organism: Gekko japonicus (Schlegel's Japanese gecko) (Eukaryotes > Animals > Reptiles > Squamata)
Genes are placed on KEGG's reference pathway by orthology. The organism may not use every step.

[Reaction sequence 1]
Step 1: [Protein]-L-serine => (Xyl)1 (Ser)1. UDP-D-xylose + [Protein]-L-serine <=> UDP + G00154 (R05925, EC 2.4.2.26). Catalysed by protein xylosyltransferase: XYLT2 (107110059), XYLT1 (107111229).
Step 2: (Xyl)1 (Ser)1 => (Gal)1 (Xyl)1 (Ser)1. UDP-D-galactose + G00154 <=> UDP + G00155 (R05926, EC 2.4.1.133). Catalysed by xylosylprotein 4-beta-galactosyltransferase: B4GALT7 (107111554), 107125262.
Step 3: (Gal)1 (Xyl)1 (Ser)1 => (Gal)2 (Xyl)1 (Ser)1. UDP-D-galactose + G00155 <=> UDP + G00156 (R05927, EC 2.4.1.134). Catalysed by galactosylxylosylprotein 3-beta-galactosyltransferase: B3GALT6 (107110843).
Step 4: (Gal)2 (Xyl)1 (Ser)1 => (Gal)2 (GlcA)1 (Xyl)1 (Ser)1. UDP-D-glucuronate + G00156 <=> UDP + G00157 (R05928, EC 2.4.1.135). Catalysed by galactosylgalactosylxylosylprotein 3-beta-glucuronosyltransferase 3: B3GAT3 (107120072).

[Reaction sequence 2]
Step 1: (Gal)2 (GlcA)1 (Xyl)1 (Ser)1 => (Gal)2 (GlcA)1 (GlcNAc)1 (Xyl)1 (Ser)1. UDP-N-acetyl-D-glucosamine + G00157 <=> UDP + G00162 (R05930, EC 2.4.1.223). Catalysed by alpha-1,4-N-acetylglucosaminyltransferase EXTL2: EXTL2 (107107448); alpha-1,4-N-acetylglucosaminyltransferase EXTL3: EXTL3 (107106370).
Step 2: (Gal)2 (GlcA)1 (GlcNAc)1 (Xyl)1 (Ser)1 => (Gal)2 (GlcA)2 (GlcNAc)1 (Xyl)1 (Ser)1. UDP-D-glucuronate + G00162 <=> UDP + G00163 (R05935, EC 2.4.1.225). Catalysed by glucuronyl/N-acetylglucosaminyl transferase EXT1: EXTL1 (107110827), 107113379; glucuronyl/N-acetylglucosaminyl transferase EXT2: EXT2 (107122615).
Step 3: (Gal)2 (GlcA)2 (GlcNAc)1 (Xyl)1 (Ser)1 => (Gal)2 (GlcA)2 (GlcNAc)2 (Xyl)1 (Ser)1. UDP-N-acetyl-D-glucosamine + G00163 <=> UDP + G00164 (R05936, EC 2.4.1.224). Catalysed by alpha-1,4-N-acetylglucosaminyltransferase EXTL3: EXTL3.

[Further reactions]
G00164 + UDP-D-glucuronate <=> G00165 + UDP (R10138, EC 2.4.1.225). Catalysed by glucuronyl/N-acetylglucosaminyl transferase EXT1: EXTL1, 107113379; glucuronyl/N-acetylglucosaminyl transferase EXT2: EXT2.
G00165 + UDP-N-acetyl-D-glucosamine <=> G13062 + UDP (R10139, EC 2.4.1.224). Catalysed by glucuronyl/N-acetylglucosaminyl transferase EXT1: EXTL1, 107113379; glucuronyl/N-acetylglucosaminyl transferase EXT2: EXT2.

[Other genes on the map]
107107831: heparan sulfate glucosamine 3-O-sulfotransferase 1-like [K01024; EC 2.8.2.23]
HS3ST1 (107118809): heparan sulfate-glucosamine 3-sulfotransferase 1 [K01024; EC 2.8.2.23]
107123623: heparan sulfate glucosamine 3-O-sulfotransferase 1-like [K01024; EC 2.8.2.23]
GLCE (107116570): glucuronic acid epimerase [K01793; EC 5.1.3.17]
HS2ST1 (107115083): heparan sulfate 2-O-sulfotransferase HS2ST1 [K02513; EC 2.8.2.-]
HS6ST1 (107123586): heparan sulfate 6-O-sulfotransferase HS6ST1 [K02514; EC 2.8.2.-]
NDST1 (107123367): N-deacetylase and N-sulfotransferase 1 [K02576; EC 3.5.1.-, 2.8.2.8]
NDST2 (107109044): N-deacetylase and N-sulfotransferase 2 [K02577; EC 3.5.1.-, 2.8.2.8]
107105874: bifunctional heparan sulfate N-deacetylase/N-sulfotransferase 3 [K02578; EC 3.5.1.-, 2.8.2.8]
107110279: bifunctional heparan sulfate N-deacetylase/N-sulfotransferase 4 [K02579; EC 3.5.1.-, 2.8.2.8]
107123448: bifunctional heparan sulfate N-deacetylase/N-sulfotransferase 4-like [K02579; EC 3.5.1.-, 2.8.2.8]
HS3ST2 (107126204): heparan sulfate-glucosamine 3-sulfotransferase 2 [K07808; EC 2.8.2.29]
107115272: heparan sulfate glucosamine 3-O-sulfotransferase 3B1-like [K07809; EC 2.8.2.30]
107118311: heparan sulfate glucosamine 3-O-sulfotransferase 3A1-like [K07809; EC 2.8.2.30]
107126121: heparan sulfate 6-O-sulfotransferase HS6ST2 [K08102; EC 2.8.2.-]
107123946: heparan sulfate 6-O-sulfotransferase HS6ST3 [K08103; EC 2.8.2.-]
HS3ST5 (107124746): heparan sulfate-glucosamine 3-sulfotransferase 5 [K08104; EC 2.8.2.23]

This pathway is Glycosaminoglycan biosynthesis - heparan sulfate / heparin - Gekko japonicus (Schlegel's Japanese gecko).
KEGG pathway gja00534
Class: Metabolism > Glycan biosynthesis and metabolism

[Modules complete in this genome]
Glycosaminoglycan biosynthesis, linkage tetrasaccharide (M00057)
Glycosaminoglycan biosynthesis, heparan sulfate backbone (M00059)
